Multi-process regulation > G-protein-dependent signalling
Lonicera japonica, MapMan bin assignment (PLAZA 5.0)

Identifier: 27.9
Parent bin: Multi-process regulation
Child terms with annotated genes: Multi-process regulation > G-protein-dependent signalling > G-protein coupled receptor (GPCR) (2); Multi-process regulation > G-protein-dependent signalling > heterotrimeric G-protein complex (7); Multi-process regulation > G-protein-dependent signalling > G-protein signalling regulator (RGS1) (1)

Multi-process regulation > G-protein-dependent signalling > G-protein coupled receptor (GPCR) (2):
Lj7A209G42 Lj7A209G43

Multi-process regulation > G-protein-dependent signalling > heterotrimeric G-protein complex (7):
Lj4C136T11, Lj5A163G56, Lj5A204T92, Lj7A123G18, Lj7A214T26, Lj7C211T1, Lj9A369G66

Multi-process regulation > G-protein-dependent signalling > G-protein signalling regulator (RGS1) (1):
Lj6C818G13
